MapMan bin: misc > myrosinases-lectin-jacalin;hormone metabolism > jasmonate
Species: Chlamydomonas reinhardtii
Database: MapMan bin assignment (MapMan 3, JGI v5.5)
Parent bin: misc > myrosinases-lectin-jacalin;hormone metabolism
Child terms with annotated genes: misc > myrosinases-lectin-jacalin;hormone metabolism > jasmonate > induced-regulated-responsive-activated (2)

misc > myrosinases-lectin-jacalin;hormone metabolism > jasmonate > induced-regulated-responsive-activated (2):
CHLRE_03g146447v5, CHLRE_03g146307v5
